Organism: Weissella oryzae SG25. Proteins placed by automatic annotation (unreviewed entries).

Sub-pathway: GMP from guanine
Step 1 of 1: hypoxanthine phosphoribosyltransferase (EC 2.4.2.8). Genes: hpt (WOSG25_150040, A0A069CX28)
  IMP + diphosphate = hypoxanthine + 5-phospho-alpha-D-ribose 1-diphosphate [RHEA:17973]
  GMP + diphosphate = guanine + 5-phospho-alpha-D-ribose 1-diphosphate [RHEA:25424]

Pathway: GMP biosynthesis via salvage pathway (purine metabolism) in Weissella oryzae SG25.
